L-leucine biosynthesis in Brevibacterium rongguiense

Class: Amino-acid biosynthesis. Proteins placed by automatic annotation (unreviewed entries).

Sub-pathway: L-leucine from 3-methyl-2-oxobutanoate
Step 1 of 4: 2-isopropylmalate synthase (EC 2.3.3.13). Genes: leuA (GSY69_08175, A0A6N9H8P9)
  3-methyl-2-oxobutanoate + acetyl-CoA + H2O = (2S)-2-isopropylmalate + CoA + H(+) [RHEA:21524]
Step 2 of 4: 3-isopropylmalate dehydratase (EC 4.2.1.33). Genes: leuC (GSY69_01190, A0A6N9H3J4), leuD (GSY69_01195, A0A6N9H3K9)
  (2R,3S)-3-isopropylmalate = (2S)-2-isopropylmalate [RHEA:32287]
Step 4 of 4: branched-chain-amino-acid transaminase (EC 2.6.1.42). Genes: GSY69_01005 (A0A6N9H3U5)
  L-valine + 2-oxoglutarate = 3-methyl-2-oxobutanoate + L-glutamate [RHEA:24813]
  L-isoleucine + 2-oxoglutarate = (S)-3-methyl-2-oxopentanoate + L-glutamate [RHEA:24801]
  L-leucine + 2-oxoglutarate = 4-methyl-2-oxopentanoate + L-glutamate [RHEA:18321]
